Cellular respiration > oxidative phosphorylation > NADH dehydrogenase complex > non-core modules > beta subcomplex > component NDUFB7
Malus domestica, MapMan bin assignment (PLAZA 5.0)

Identifier: 2.4.1.4.2.5
Parent bin: Cellular respiration > oxidative phosphorylation > NADH dehydrogenase complex > non-core modules > beta subcomplex

Genes assigned to this bin (3):
- MD17G1273300
- MD16G1010200
- MD13G1013300
